# ABC transporters - Campylobacter upsaliensis
KEGG pathway cux02010
Organism: Campylobacter upsaliensis (Prokaryotes > Bacteria > Campylobacterota > Campylobacter)
Projected from a reference pathway through KEGG orthologs, so not all of it need apply to this organism.
Class: Environmental Information Processing > Membrane transport

[Interactions and regulation (reference wiring, genes placed by orthology)]
- Orthophosphate is linked to the complex of pstB + pstA + pstC + pstS (relation type not given).
- Tungstate is linked to the complex of tupC + tupB + tupA/CUP3940_0195 [tupA] (relation type not given).
- Capsular polysaccharide is linked to the complex of kpsM + kpsT + kpsE (relation type not given).
- L-Aspartate/L-Glutamate/L-Glutamine is linked to the complex of CUP3940_0502 [peb1A] + CUP3940_0500 [peb1B]/CUP3940_0501 [peb1B] + CUP3940_0503 [peb1C] (relation type not given).
- Molybdate is linked to the complex of modC + modB + modA (relation type not given).
- Lipoprotein is linked to the complex of CUP3940_1204 [lolD] + lolC (relation type not given).
- L-Arginine/L-Lysine/L-Histidine is linked to the complex of cjaC + CUP3940_0854 [artQ] + CUP3940_0853 [artR] (relation type not given).
- Lipopolysaccharide is linked to the complex of lptB + lptG + lptF (relation type not given).
- L-Valine/L-Leucine/L-Isoleucine is linked to the complex of livF + livG + livM + livH + livJ/livK (relation type not given).
- D-Methionine is linked to the complex of metN + metI + metQ1/metQ2/metQ3 (relation type not given).
- Phospholipid is linked to the complex of mlaF + mlaE + mlaC + mlaD (relation type not given).
- Zinc cation is linked to the complex of znuC + znuB + znuA (relation type not given).

[Genes]
- CUP3940_0195: ABC transporter, periplasmic substrate-binding protein [K05772]
- tupA (CUP3940_1266): tungsten ABC transporter TupABC, periplasmic tungstate-binding protein [K05772]
- tupB (CUP3940_1267): tungsten ABC transporter TupABC, permease protein [K05773]
- tupC (CUP3940_1268): tungsten ABC transporter TupABC, ATP-binding protein [K06857; EC 7.3.2.6]
- modA (CUP3940_0696): molybdenum ABC transporter ModABC, periplasmic molybdate-binding protein [K02020]
- modB (CUP3940_0698): molybdenum ABC transporter ModABC, permease protein [K02018]
- modC (CUP3940_0699): molybdenum ABC transporter ModABC, ATP-binding protein [K02017; EC 7.3.2.5]
- mlaC (CUP3940_1276): lipid asymmetry ABC transporter MlaABCDEF, periplasmic component MlaC [K07323]
- mlaD (CUP3940_1414): lipid asymmetry ABC transporter MlaABCDEF, periplasmic component MlaD [K02067]
- mlaE (CUP3940_1412): lipid asymmetry ABC transporter MlaABCDEF, permease component MlaE [K02066]
- mlaF (CUP3940_1413): lipid asymmetry ABC transporter MlaABCDEF, ATPase component MlaF [K02065]
- pstS (CUP3940_0717): phosphate ABC transporter, periplasmic phosphate-binding protein [K02040]
- pstC (CUP3940_0718): phosphate ABC transporter, permease protein [K02037]
- pstA (CUP3940_0719): phosphate ABC transporter, permease protein [K02038]
- pstB (CUP3940_0720): phosphate ABC transporter, ATP-binding protein [K02036; EC 7.3.2.1]
- CUP3940_0502: amino acid ABC transporter, periplasmic amino acid-binding protein [K10039]
- CUP3940_0500: amino acid ABC transporter, permease protein [K10040]
- CUP3940_0501: amino acid ABC transporter, permease protein [K10040]
- CUP3940_0503: amino acid ABC transporter, ATP-binding protein [K10041; EC 7.4.2.1]
- cjaC (CUP3940_0229): amino acid ABC transporter, periplasmic arginine/lysine/histidine-binding lipoprotein [K23059]
- CUP3940_0854: amino acid ABC transporter, permease protein [K17077]
- CUP3940_0853: amino acid ABC transporter, ATP-binding protein [K23060; EC 7.4.2.1]
- livJ (CUP3940_0480): high-affinity branched-chain amino acid transporter, periplasmic Leu/Ile/Val-binding protein [K01999]
- livK (CUP3940_0481): high-affinity branched-chain amino acid ABC transporter, periplasmic Leu/Ile/Val-binding protein [K01999]
- livH (CUP3940_0482): high-affinity branched-chain amino acid ABC transporter, permease protein [K01997]
- livM (CUP3940_0483): high-affinity branched-chain amino acid ABC transporter, permease protein [K01998]
- livG (CUP3940_0484): high-affinity branched-chain amino acid ABC transporter, ATP-binding protein [K01995]
- livF (CUP3940_0485): high-affinity branched-chain amino acid ABC transporter, ATP-binding protein [K01996]
- metQ1 (CUP3940_1242): DL-methionine ABC transporter MetINQ, substrate-binding protein [K02073]
- metQ2 (CUP3940_1243): DL-methionine ABC transporter MetINQ, substrate-binding protein [K02073]
- metQ3 (CUP3940_1244): DL-methionine ABC transporter MetINQ, substrate-binding protein [K02073]
- metI (CUP3940_1241): DL-methionine ABC transporter MetINQ, permease protein [K02072]
- metN (CUP3940_1240): DL-methionine ABC transporter MetINQ, ATP-binding protein [K02071]
- znuA (CUP3940_0237): zinc ABC transporter, periplasmic substrate-binding protein [K09815]
- znuB (CUP3940_0235): zinc ABC transporter, integral membrane protein [K09816]
- znuC (CUP3940_0236): zinc ABC transporter, ATP-binding protein [K09817; EC 7.2.2.20]
- kpsE (CUP3940_0663): capsular polysaccharide export system, inner membrane protein [K10107]
- kpsM (CUP3940_0665): capsular polysaccharide export system, permease protein [K09688]
- kpsT (CUP3940_0664): capsular polysaccharide export system, ATP-binding cassette component [K09689; EC 7.6.2.12]
- lolC (CUP3940_0552): lipoprotein releasing system, transmembrane protein, LolC/E family [K09808]
- CUP3940_1204: ABC transporter, ATP-binding protein [K09810; EC 7.6.2.-]
- lptF (CUP3940_0770): lipooligosaccharide transport system, ABC transporter permease component LptF [K07091]
- lptG (CUP3940_0537): lipooligosaccharide transport system, ABC transporter permease component LptG [K11720]
- lptB (CUP3940_0848): lipooligosaccharide transport system, ABC transporter ATP-binding component LptB [K06861; EC 7.5.2.5]
- ftsX (CUP3940_1184): cell division protein FtsX [K09811]
- ftsE (CUP3940_1185): cell division ATP-binding protein FtsE [K09812]
- msbA (CUP3940_1166): lipid A export ATP-binding/permease protein [K11085; EC 7.5.2.6]
- macB (CUP3940_0572): macrolide-specific efflux protein, ATP-binding/permease protein MacB [K05685; EC 7.6.2.-]
